# Phosphatidylinositol signaling system - Ceratitis capitata (Mediterranean fruit fly)
KEGG pathway ccat04070
Organism: Ceratitis capitata (Mediterranean fruit fly) (Eukaryotes > Animals > Insects > Diptera)
Genes are placed on KEGG's reference pathway by orthology. The organism may not use every step.
Only part of this genome's gene assignments is listed here.
Class: Environmental Information Processing > Signal transduction

## Reactions
  1D-myo-Inositol 3-phosphate => myo-Inositol. 1D-myo-Inositol 3-phosphate + H2O <=> myo-Inositol + Orthophosphate (R01187, EC 3.1.3.25). Catalysed by myo-inositol-1(or 4)-monophosphatase: 101453989, 101461854, 101462033, 101462210, 105664664.
  myo-Inositol + CDP-diacylglycerol => 1-Phosphatidyl-D-myo-inositol. CDP-diacylglycerol + myo-Inositol <=> CMP + 1-Phosphatidyl-D-myo-inositol (R01802, EC 2.7.8.11). Catalysed by CDP-diacylglycerol--inositol 3-phosphatidyltransferase: Pis (101448597).
  1-Phosphatidyl-D-myo-inositol => 1,2-Diacyl-sn-glycerol + Inositol 1-phosphate. 1-Phosphatidyl-D-myo-inositol + H2O <=> Inositol 1-phosphate + 1,2-Diacyl-sn-glycerol (R03332, EC 3.1.4.11). Catalysed by phosphatidylinositol phospholipase C, gamma-1: sl (101461358); phosphatidylinositol phospholipase C, beta: norpA (101450615), Plc21C (101454244).
  Inositol 1-phosphate => myo-Inositol. Inositol 1-phosphate + H2O <=> myo-Inositol + Orthophosphate (R01185, EC 3.1.3.25). Catalysed by myo-inositol-1(or 4)-monophosphatase: 101453989, 101461854, 101462033, 101462210, 105664664.
  1,2-Diacyl-sn-glycerol => Phosphatidate. ATP + 1,2-Diacyl-sn-glycerol <=> ADP + Phosphatidate (R02240, EC 2.7.1.107). Catalysed by diacylglycerol kinase (ATP): Dgk (101450023), Dgkepsilon (101458419), rdgA (101458978), 101461128, 101462214.
  Phosphatidate => CDP-diacylglycerol. CTP + Phosphatidate <=> Diphosphate + CDP-diacylglycerol (R01799, EC 2.7.7.41). Catalysed by phosphatidate cytidylyltransferase: Cds (101462627).
  1-Phosphatidyl-D-myo-inositol => 1-Phosphatidyl-1D-myo-inositol 4-phosphate. ATP + 1-Phosphatidyl-D-myo-inositol <=> ADP + 1-Phosphatidyl-1D-myo-inositol 4-phosphate (R03361, EC 2.7.1.67). Catalysed by phosphatidylinositol 4-kinase A: Pi4KIIIalpha (101462797); phosphatidylinositol 4-kinase type 2: Pi4KIIalpha (101455926).
  1-Phosphatidyl-1D-myo-inositol 4-phosphate => 1-Phosphatidyl-D-myo-inositol 4,5-bisphosphate. ATP + 1-Phosphatidyl-1D-myo-inositol 4-phosphate <=> ADP + 1-Phosphatidyl-D-myo-inositol 4,5-bisphosphate (R03469, EC 2.7.1.68). Catalysed by 1-phosphatidylinositol-4-phosphate 5-kinase: PIP5K59B (101454153), sktl (101458751).
  1-Phosphatidyl-D-myo-inositol 4,5-bisphosphate => D-myo-Inositol 1,4,5-trisphosphate + 1,2-Diacyl-sn-glycerol. 1-Phosphatidyl-D-myo-inositol 4,5-bisphosphate + H2O <=> D-myo-Inositol 1,4,5-trisphosphate + 1,2-Diacyl-sn-glycerol (R03435, EC 3.1.4.11). Catalysed by phosphatidylinositol phospholipase C, gamma-1: sl; phosphatidylinositol phospholipase C, beta: norpA, Plc21C.
  D-myo-Inositol 1,4,5-trisphosphate => 1D-myo-Inositol 1,4-bisphosphate. D-myo-Inositol 1,4,5-trisphosphate + H2O <=> 1D-myo-Inositol 1,4-bisphosphate + Orthophosphate (R03394, EC 3.1.3.56). Catalysed by inositol polyphosphate 5-phosphatase INPP5A: 5PtaseI (101459694).
  1D-myo-Inositol 1,4-bisphosphate => myo-Inositol 4-phosphate. 1D-myo-Inositol 1,3,4-trisphosphate + H2O <=> D-myo-Inositol 3,4-bisphosphate + Orthophosphate (R03427, EC 3.1.3.57). Catalysed by inositol polyphosphate 1-phosphatase: Ipp (101448467).
  myo-Inositol 4-phosphate => myo-Inositol. myo-Inositol 4-phosphate + H2O <=> myo-Inositol + Orthophosphate (R01186, EC 3.1.3.25). Catalysed by myo-inositol-1(or 4)-monophosphatase: 101453989, 101461854, 101462033, 101462210, 105664664.
  D-myo-Inositol 1,4,5-trisphosphate => 1D-myo-Inositol 1,3,4,5-tetrakisphosphate. ATP + D-myo-Inositol 1,4,5-trisphosphate <=> ADP + 1D-myo-Inositol 1,3,4,5-tetrakisphosphate (R03433, EC 2.7.1.127). Catalysed by 1D-myo-inositol-triphosphate 3-kinase: 101458577, IP3K1 (101459239).
  1D-myo-Inositol 1,3,4,5-tetrakisphosphate => 1D-myo-Inositol 1,3,4-trisphosphate. 1D-myo-Inositol 1,3,4,5-tetrakisphosphate + H2O <=> 1D-myo-Inositol 1,3,4-trisphosphate + Orthophosphate (R03430, EC 3.1.3.56). Catalysed by inositol polyphosphate 5-phosphatase INPP5A: 5PtaseI.
  1D-myo-Inositol 1,3,4-trisphosphate => D-myo-Inositol 3,4-bisphosphate. 1D-myo-Inositol 1,4-bisphosphate + H2O <=> myo-Inositol 4-phosphate + Orthophosphate (R03393, EC 3.1.3.57). Catalysed by inositol polyphosphate 1-phosphatase: Ipp.
  1D-myo-Inositol 1,3,4,6-tetrakisphosphate => 1D-myo-Inositol 1,3,4,5,6-pentakisphosphate. ATP + 1D-myo-Inositol 1,3,4,6-tetrakisphosphate <=> ADP + 1D-myo-Inositol 1,3,4,5,6-pentakisphosphate (R03478, EC 2.7.1.140). Catalysed by inositol-polyphosphate multikinase: Ipk2 (101458418).
  1D-myo-Inositol 1,3,4,5,6-pentakisphosphate => Phytic acid. Phytic acid + ADP <=> 1D-myo-Inositol 1,3,4,5,6-pentakisphosphate + ATP (R05202, EC 2.7.1.158). Catalysed by inositol-pentakisphosphate 2-kinase: Ipk1 (101457201).
  Phytic acid => 1-Diphosinositol pentakisphosphate. ATP + Phytic acid <=> ADP + 1-Diphosinositol pentakisphosphate (R05799, EC 2.7.4.24). Catalysed by inositol-hexakisphosphate/diphosphoinositol-pentakisphosphate 1-kinase: l(1)G0196 (101454676).
  1-Diphosinositol pentakisphosphate => 1D-myo-Inositol 1,5-bis(diphosphate) 2,3,4,6-tetrakisphosphate. ATP + 1-Diphosinositol pentakisphosphate <=> ADP + 1D-myo-Inositol 1,5-bis(diphosphate) 2,3,4,6-tetrakisphosphate (R10548, EC 2.7.4.21). Catalysed by inositol-hexakisphosphate 5-kinase: Ip6k (101456372).
  Phytic acid => 5-PP-InsP5. ATP + Phytic acid <=> ADP + 5-PP-InsP5 (R09087, EC 2.7.4.21). Catalysed by inositol-hexakisphosphate 5-kinase: Ip6k.
  5-PP-InsP5 => 1D-myo-Inositol 1,5-bis(diphosphate) 2,3,4,6-tetrakisphosphate. ATP + 5-PP-InsP5 <=> ADP + 1D-myo-Inositol 1,5-bis(diphosphate) 2,3,4,6-tetrakisphosphate (R08964, EC 2.7.4.24). Catalysed by inositol-hexakisphosphate/diphosphoinositol-pentakisphosphate 1-kinase: l(1)G0196.
  1D-myo-Inositol 1,3,4-trisphosphate => D-myo-Inositol 1,3-bisphosphate. 1D-myo-Inositol 1,3,4-trisphosphate + H2O <=> D-myo-Inositol 1,3-bisphosphate + Orthophosphate (R10950, EC 3.1.3.66). Catalysed by inositol polyphosphate-4-phosphatase: 101458989.
  1D-myo-Inositol 1,3,4,5-tetrakisphosphate => 1D-myo-Inositol 1,3,4,5,6-pentakisphosphate. ATP + 1D-myo-Inositol 1,3,4,5-tetrakisphosphate <=> ADP + 1D-myo-Inositol 1,3,4,5,6-pentakisphosphate (R10953, EC 2.7.1.151). Catalysed by inositol-polyphosphate multikinase: Ipk2.
  D-myo-Inositol 1,4,5-trisphosphate => 1D-myo-Inositol 1,4,5,6-tetrakisphosphate. ATP + D-myo-Inositol 1,4,5-trisphosphate <=> ADP + 1D-myo-Inositol 1,4,5,6-tetrakisphosphate (R05800, EC 2.7.1.151). Catalysed by inositol-polyphosphate multikinase: Ipk2.
  1D-myo-Inositol 1,4,5,6-tetrakisphosphate => 1D-myo-Inositol 1,3,4,5,6-pentakisphosphate. ATP + 1D-myo-Inositol 1,4,5,6-tetrakisphosphate <=> ADP + 1D-myo-Inositol 1,3,4,5,6-pentakisphosphate (R05801, EC 2.7.1.151). Catalysed by inositol-polyphosphate multikinase: Ipk2.
  1-Phosphatidyl-D-myo-inositol 4,5-bisphosphate => 1-Phosphatidyl-1D-myo-inositol 4-phosphate. 1-Phosphatidyl-D-myo-inositol 4,5-bisphosphate + H2O <=> 1-Phosphatidyl-1D-myo-inositol 4-phosphate + Orthophosphate (R04404, EC 3.1.3.36). Catalysed by inositol polyphosphate 5-phosphatase INPP5B/F: Ocrl (101455114); inositol polyphosphate 5-phosphatase INPP5E: INPP5E (101454568); synaptojanin: Synj (101458355).
  1-Phosphatidyl-1D-myo-inositol 4-phosphate => 1-Phosphatidyl-1D-myo-inositol 3,4-bisphosphate. ATP + 1-Phosphatidyl-1D-myo-inositol 4-phosphate <=> ADP + 1-Phosphatidyl-1D-myo-inositol 3,4-bisphosphate (R05795, EC 2.7.1.154). Catalysed by phosphatidylinositol-4-phosphate 3-kinase: Pi3K68D (101452404); phosphoinositide-3-kinase regulatory subunit alpha/beta/delta: Pi3K21B (101450793).
  1-Phosphatidyl-1D-myo-inositol 3,4-bisphosphate => 1-Phosphatidyl-1D-myo-inositol 3-phosphate. D-myo-Inositol 3,4-bisphosphate + H2O <=> 1D-myo-Inositol 3-phosphate + Orthophosphate (R04372, EC 3.1.3.66). Catalysed by inositol polyphosphate-4-phosphatase: 101458989.
  1-Phosphatidyl-D-myo-inositol => 1-Phosphatidyl-1D-myo-inositol 3-phosphate. ATP + 1-Phosphatidyl-D-myo-inositol <=> ADP + 1-Phosphatidyl-1D-myo-inositol 3-phosphate (R03362, EC 2.7.1.137, 2.7.1.154). Catalysed by phosphatidylinositol 3-kinase: Pi3K59F (101461414); phosphatidylinositol-4-phosphate 3-kinase: Pi3K68D; phosphoinositide-3-kinase regulatory subunit alpha/beta/delta: Pi3K21B.
  1-Phosphatidyl-1D-myo-inositol 3-phosphate => 1-Phosphatidyl-1D-myo-inositol 3,5-bisphosphate. ATP + 1-Phosphatidyl-1D-myo-inositol 3-phosphate <=> ADP + 1-Phosphatidyl-1D-myo-inositol 3,5-bisphosphate (R05802, EC 2.7.1.150). Catalysed by 1-phosphatidylinositol-3-phosphate 5-kinase: fab1 (101457520).
  1-Phosphatidyl-1D-myo-inositol 3,5-bisphosphate => 1-Phosphatidyl-1D-myo-inositol 5-phosphate. 1-Phosphatidyl-1D-myo-inositol 3,5-bisphosphate + H2O <=> 1-Phosphatidyl-1D-myo-inositol 5-phosphate + Orthophosphate (R10928, EC 3.1.3.95). Catalysed by myotubularin-related protein 1/2: mtm (101458479); myotubularin-related protein 3/4: 101450524; myotubularin-related protein 6/7/8: Mtmr6 (101448555); myotubularin-related protein 14: EDTP (101453693).
  1-Phosphatidyl-D-myo-inositol 4,5-bisphosphate => Phosphatidylinositol-3,4,5-trisphosphate. ATP + 1-Phosphatidyl-D-myo-inositol 4,5-bisphosphate <=> ADP + Phosphatidylinositol-3,4,5-trisphosphate (R04545, EC 2.7.1.153). Catalysed by phosphatidylinositol-4,5-bisphosphate 3-kinase catalytic subunit alpha/beta/delta: Pi3K92E (101453007); phosphoinositide-3-kinase regulatory subunit alpha/beta/delta: Pi3K21B.
  1-Phosphatidyl-D-myo-inositol 4,5-bisphosphate => 1-Phosphatidyl-1D-myo-inositol 5-phosphate. 1-Phosphatidyl-D-myo-inositol 4,5-bisphosphate + H2O <=> 1-Phosphatidyl-1D-myo-inositol 5-phosphate + Orthophosphate (R08981, EC 3.1.3.78). Catalysed by phosphatidylinositol-4,5-bisphosphate 4-phosphatase: 101458043.
  Phosphatidylinositol-3,4,5-trisphosphate => 1-Phosphatidyl-1D-myo-inositol 3,4-bisphosphate. Phosphatidylinositol-3,4,5-trisphosphate + H2O <=> 1-Phosphatidyl-1D-myo-inositol 3,4-bisphosphate + Orthophosphate (R09827, EC 3.1.3.36). Catalysed by inositol polyphosphate 5-phosphatase INPP5B/F: Ocrl; inositol polyphosphate 5-phosphatase INPP5E: INPP5E; synaptojanin: Synj.
  1-Phosphatidyl-1D-myo-inositol 4-phosphate => 1,2-Diacyl-sn-glycerol + 1D-myo-Inositol 1,4-bisphosphate. 1-Phosphatidyl-1D-myo-inositol 4-phosphate + H2O <=> 1D-myo-Inositol 1,4-bisphosphate + 1,2-Diacyl-sn-glycerol (R10952, EC 3.1.4.11). Catalysed by phosphatidylinositol phospholipase C, gamma-1: sl; phosphatidylinositol phospholipase C, beta: norpA, Plc21C.
  1-Phosphatidyl-1D-myo-inositol 4-phosphate => 1-Phosphatidyl-D-myo-inositol. 1-Phosphatidyl-1D-myo-inositol 4-phosphate + H2O <=> 1-Phosphatidyl-D-myo-inositol + Orthophosphate (R11680, EC 3.1.3.-). Catalysed by phosphatidylinositol 4-phosphatase: Sac1 (101449551); phosphatidylinositol 4-phosphatase: sp3 (101450994).
  1-Phosphatidyl-D-myo-inositol => 1-Phosphatidyl-1D-myo-inositol 5-phosphate. ATP + 1-Phosphatidyl-D-myo-inositol <=> ADP + 1-Phosphatidyl-1D-myo-inositol 5-phosphate (R10951, EC 2.7.1.150). Catalysed by 1-phosphatidylinositol-3-phosphate 5-kinase: fab1.

## Other genes on the map
  Cam (101460013): calmodulin isoform X1 [K02183]
  Eip63F-1 (101460020): calcium-binding protein E63-1 isoform X1 [K02183]
  Pkc53E (101461006): protein kinase C, brain isozyme isoform X1 [K02677; EC 2.7.11.13]
  inaC (101461191): protein kinase C, eye isozyme [K02677; EC 2.7.11.13]
  Itpr (101453862): inositol 1,4,5-triphosphate receptor type 1 [K04958]
  101452080: putative inositol monophosphatase 3 [K15759; EC 3.1.3.7]
